AGORA2 Ruminiclostridium thermocellum ATCC 27405: Histidine metabolism
Organism: Ruminiclostridium thermocellum ATCC 27405
12 reactions and 12 genes.

1. ATP phosphoribosyltransferase (ATPPRT), EC 2.4.2.17
   ATP + 5-Phospho-alpha-D-ribose 1-diphosphate → Diphosphate + 1-(5-Phosphoribosyl)-ATP  (cytosol)
   Genes: hisG [CTHE_RS15020] or (unknown gene and hisZ [CTHE_RS15015])
   MetaNetX MNXR68424

2. phosphoribosyl-ATP pyrophosphatase (PRATPP), EC 3.6.1.31
   H2O + 1-(5-Phosphoribosyl)-ATP → H+ + Diphosphate + 1-(5-Phosphoribosyl)-AMP  (cytosol)
   Genes: hisIE [CTHE_RS15060] and hisIE [CTHE_RS15060]
   MetaNetX MNXR4426

3. phosphoribosyl-AMP cyclohydrolase (PRAMPC), EC 3.5.4.19
   H2O + 1-(5-Phosphoribosyl)-AMP → 1-(5-Phosphoribosyl)-5-[(5-phosphoribosylamino)methylideneamino]imidazole-4-carboxamide  (cytosol)
   Genes: hisIE [CTHE_RS15060] and hisIE [CTHE_RS15060]
   MetaNetX MNXR4424

4. 1-(5-phosphoribosyl)-5-[(5-phosphoribosylamino)methylideneamino)imidazole-4-carboxamide isomerase (PRMICI), EC 5.3.1.16
   1-(5-Phosphoribosyl)-5-[(5-phosphoribosylamino)methylideneamino]imidazole-4-carboxamide ⇌ 5-[(5-phospho-1-deoxyribulos-1-ylamino)methylideneamino]-1-(5-phosphoribosyl)imidazole-4-carboxamide  (cytosol)
   Genes: hisA [CTHE_RS15050]
   MetaNetX MNXR4439

5. Imidazole-glycerol-3-phosphate synthase (IG3PS), EC 2.4.2.-
   L-glutamine + 5-[(5-phospho-1-deoxyribulos-1-ylamino)methylideneamino]-1-(5-phosphoribosyl)imidazole-4-carboxamide → 5-Amino-1-(5-Phospho-D-ribosyl)imidazole-4-carboxamide + D-erythro-1-(Imidazol-4-yl)glycerol 3-phosphate + L-glutamate + H+  (cytosol)
   Genes: hisH [CTHE_RS15045] and hisF [CTHE_RS15055]
   MetaNetX MNXR31741

6. imidazoleglycerol-phosphate dehydratase (IGPDH), EC 4.2.1.19
   D-erythro-1-(Imidazol-4-yl)glycerol 3-phosphate → H2O + 3-(Imidazol-4-yl)-2-oxopropyl phosphate  (cytosol)
   Genes: hisB [CTHE_RS15035]
   MetaNetX MNXR3090

7. Histidinol-phosphate aminotransferase (EC 2.6.1.9) (HSTPTr)
   2-Oxoglutarate + L-Histidinol phosphate ⇌ L-glutamate + 3-(Imidazol-4-yl)-2-oxopropyl phosphate  (cytosol)
   Genes: unknown gene and (hisC [CTHE_RS15030] or hisC [CTHE_RS03170])
   MetaNetX MNXR31722

8. histidinol-phosphatase (HISTP), EC 3.1.3.15
   H2O + L-Histidinol phosphate → L-Histidinol + phosphate  (cytosol)
   Genes: CTHE_RS03765
   MetaNetX MNXR2969

9. L-histidinol:NAD+ oxidoreductase (HISTDOX)
   L-Histidinol + NAD+ ⇌ H+ + L-Histidinal + NADH  (cytosol)
   Genes: hisD [CTHE_RS15025]
   MetaNetX MNXR58251

10. L-histidinal:NAD+ oxidoreductase (HISTLOX)
   H2O + L-Histidinal + NAD+ → 2 H+ + L-histidine + NADH  (cytosol)
   Genes: hisD [CTHE_RS15025]
   MetaNetX MNXR59227

11. Imidazole Acetaldeyde Dehydrogenase (IMACTD), EC 1.2.1.3
   H2O + imidazole-4-acetaldehyde + NAD+ → 2 H+ + imidazol-4-ylacetate + NADH  (cytosol)
   Genes: CTHE_RS11640
   Rhea 31062; KEGG R04065; MetaNetX MNXR95745

12. iad[c] amidohydrolase (INHINDH), EC 3.5.1.4
   H2O + Indole-3-acetamide → indole-3-acetate + Ammonium  (cytosol)
   Genes: CTHE_RS12005
   MetaNetX MNXR81679

Genes: hisG, hisZ, hisD, CTHE_RS03765, hisC, hisH, hisF, hisB, CTHE_RS11640, CTHE_RS12005, hisIE, hisA